IRS1: predicted functional interactions
Reactome functional interaction network. Organism: Homo sapiens.

- IRS1 has a predicted functional interaction (classifier score) with AKT1 (0.93), CUL3 (0.91), EGFR (0.89), ERBB2 (0.90), ESR1 (0.92), FYN (0.89), HDAC2 (0.91), PTK2 (0.89), SIRT1 (0.93), TRIM72 (0.91), YWHAB (0.93), YWHAE (0.93), YWHAG (0.93), YWHAZ (0.92).